Path2Models BMID000000142794: Reactions with no subsystem
Organism: butyrate-producing bacterium SS3/4
11 reactions and 22 genes.

- citrate <=> acetate + oxaloacetate in the intracellular. citrate oxaloacetate-lyase (forming acetate from the pro-S carboxymethyl group of citrate) (EC 4.1.3.6), encoded by CK3_12470 or CK3_12480 or CK3_12490 or CK3_28340 or CK3_28370.
- H(+) + thioredoxin + trioxidosulfanidosulfate(1-) + O-acetyl-L-serine zwitterion <=> thioredoxin disulfide + acetate + L-cysteine zwitterion + HSO(3)(-) in the intracellular. O3-acetyl-L-serine:thiosulfate 2-amino-2-carboxyethyltransferase (reducing, L-cysteine-forming) (EC 2.5.1.47, 2.5.1.49, 4.2.99.8), encoded by CK3_18200 or CK3_15580.
- H2O + cystathionine <=> homocysteine zwitterion + NH4(+) + pyruvate in the intracellular. Cystathionine L-homocysteine-lyase (deaminating) (EC 4.4.1.8), encoded by CK3_17900 or CK3_19310.
- pyruvate + 2-Hydroxyethyl-ThPP <=> H(+) + 2-acetyllactate + Thiamine diphosphate in the intracellular. 2-Acetolactate pyruvate-lyase (carboxylating) (EC 2.2.1.6), encoded by CK3_13760 or CK3_34530 or CK3_34540 or CK3_34730 or CK3_34740.
- CoA + pyruvate + NAD(+) <=> NADH(2-) + CO(2) + acetyl-CoA(4-) in the intracellular. pyruvate:NAD+ 2-oxidoreductase (CoA-acetylating) (EC 1.2.1.-, 1.2.1.51, 1.2.4.1, 1.8.1.4, 2.3.1.12), encoded by CK3_03040.
- acetyl-CoA(4-) + Carboxybiotin-carboxyl-carrier protein <=> malonyl-CoA(5-) + Holo-[carboxylase] in the intracellular. Acetyl-CoA:carbon-dioxide ligase (ADP-forming) (EC 6.4.1.2), encoded by CK3_20750 or CK3_20770 or CK3_20780.
- ATP + bicarbonate + Holo-[carboxylase] <=> Carboxybiotin-carboxyl-carrier protein + ADP + phosphate in the intracellular. biotin-carboxyl-carrier-protein:carbon-dioxide ligase (ADP-forming) (EC 6.3.4.14), encoded by CK3_20770 or CK3_20750 or CK3_20780.
- 5,6,7,8-tetrahydrosarcinapterin + acetyl-CoA(4-) <=> 5-methyltetrahydrosarcinapterin(4-) + CoA + carbon monoxide(1+) in the intracellular. Tetrahydrosarcinapterin + Acetyl-CoA <=> 5-Methyl-H4SPT + CoA + CO (EC 2.3.1.-), encoded by CK3_12390.
- NAD(+) + (2R,3S)-3-isopropylmalate(2-) <=> NADH(2-) + CO(2) + 4-methyl-2-oxopentanoate in the intracellular. RXN-13158.c (EC 1.1.1.85), encoded by CK3_17480.
- (2S)-2-isopropylmalate(2-) <=> (2R,3S)-3-isopropylmalate(2-) in the intracellular. 3-isopropylmalate dehydratase (EC 4.2.1.33), encoded by CK3_21400 or CK3_21430.
- glycine + L-tyrosine zwitterion + L-aspartate(1-) + L-lysinium(1+) + L-threonine zwitterion + L-isoleucine zwitterion + L-leucine zwitterion + L-valine zwitterion + L-argininium(1+) + L-asparagine zwitterion + glutamate(1-) + L-glutamine zwitterion + L-proline + L-histidine zwitterion + L-alanine zwitterion + L-serine + L-cysteine zwitterion + L-methionine zwitterion + L-phenylalanine + L-tryptophan zwitterion + AMP + GMP(3-) + CMP + UMP(2-) + dAMP + dGMP(2-) + dCMP(2-) + dTMP + glycogen + ATP => ADP + phosphate + biomass in the biomass. BIOMASS_REACTION, no gene assigned.